One subsystem of KBase model GCF_000022045.1, a genome-scale metabolic model of Cyanothece sp. PCC 7425: 37 reactions and 28 genes.
The model file names no subsystems; reactions are grouped by the subsystem or pathway that their identifiers have in BiGG, VMH, KEGG or MetaCyc, so a group may be only a fragment of its pathway.

reaction | equation | compartment | EC | gene rule | PMID
ATP:dCDP phosphotransferase | ATP + dCDP <-> ADP + dCTP | cytosol | 2.7.4.6 | CYAN7425_RS18180 | -
dCTP aminohydrolase | H2O + H+ + dCTP -> NH3 + dUTP | cytosol | 3.5.4.13 | CYAN7425_RS24000 | -
ATP:dUDP phosphotransferase | ATP + dUDP <-> ADP + dUTP | cytosol | 2.7.4.6 | CYAN7425_RS18180 | -
2'-Deoxycytidine 5'-monophosphate phosphohydrolase | H2O + dCMP -> Phosphate + Deoxycytidine | cytosol | 3.1.3.-, 3.1.3.5 | CYAN7425_RS24250 | -
Cytosine aminohydrolase | H2O + H+ + Cytosine -> NH3 + Uracil | cytosol | 3.5.4.1 | CYAN7425_RS08000 | -
uracil hydro-lyase (adding D-ribose 5-phosphate;pseudouridine-5'-phosphate-forming) | Uracil + ribose-5-phosphate -> H2O + Pseudouridine 5'-phosphate | cytosol | 3.2.-.-, 4.2.1.70 | (CYAN7425_RS05495 and CYAN7425_RS18270) or (CYAN7425_RS05045 and CYAN7425_RS21810 and CYAN7425_RS00940) | -
UMP:diphosphate phospho-alpha-D-ribosyltransferase | Uracil + PRPP -> PPi + H+ + UMP | cytosol | 2.4.2.9 | CYAN7425_RS20310 | -
Uridine 5'-monophosphate phosphohydrolase | H2O + UMP -> Phosphate + Uridine | cytosol | 3.1.3.5 | CYAN7425_RS24250 | -
Uridine:phosphate alpha-D-ribosyltransferase | Phosphate + Uridine <-> Uracil + Ribose 1-phosphate | cytosol | 2.4.2.2, 2.4.2.3 | CYAN7425_RS03965 | -
deoxyuridine:orthophosphate 2-deoxy-D-ribosyltransferase | Phosphate + Deoxyuridine <-> Uracil + deoxyribose-1-phosphate | cytosol | 2.4.2.1, 2.4.2.23, 2.4.2.3 | CYAN7425_RS02855 | -
GTP:uridine 5'-phosphotransferase | GTP + Uridine <-> GDP + H+ + UMP | cytosol | 2.7.1.48 | CYAN7425_RS20765 and CYAN7425_RS20785 | -
ATP:uridine 5'-phosphotransferase | ATP + Uridine <-> ADP + H+ + UMP | cytosol | 2.7.1.48 | CYAN7425_RS20765 and CYAN7425_RS20785 | -
ITP:uridine 5'-phosphotransferase | ITP + Uridine <-> H+ + IDP + UMP | cytosol | 2.7.1.48 | CYAN7425_RS20765 and CYAN7425_RS20785 | -
UDP-glucose glucophosphohydrolase | 2 H+ + Glucose-1-phosphate + UMP -> H2O + UDP-glucose | cytosol | 3.6.1.45, 3.6.1.8, 3.6.1.9 | - | -
ATP:UMP phosphotransferase | ATP + H+ + UMP -> ADP + UDP | cytosol | 2.7.4.14, 2.7.4.22, 2.7.4.4 | - | -
Orotidine-5'-phosphate:diphosphate phospho-alpha-D-ribosyl-transferase | PRPP + Orotate -> PPi + H+ + Orotidylic acid | cytosol | 2.4.2.10 | CYAN7425_RS01275 | -
orotidine-5'-phosphate carboxy-lyase (UMP-forming) | H+ + Orotidylic acid -> CO2 + UMP | cytosol | 4.1.1.23 | CYAN7425_RS08840 | -
(S)-Dihydroorotate amidohydrolase | H2O + S-Dihydroorotate <-> H+ + N-Carbamoyl-L-aspartate | cytosol | 3.5.2.3 | CYAN7425_RS07215 and CYAN7425_RS06465 | -
Cytidine-5'-monophosphate phosphohydrolase | H2O + CMP -> Phosphate + Cytidine | cytosol | 3.1.3.5, 3.1.3.91 | CYAN7425_RS24250 | -
GTP:cytidine 5'-phosphotransferase | GTP + Cytidine <-> GDP + CMP + H+ | cytosol | 2.7.1.-, 2.7.1.48 | CYAN7425_RS20765 and CYAN7425_RS20785 | -
ATP:cytidine 5'-phosphotransferase | ATP + Cytidine <-> ADP + CMP + H+ | cytosol | 2.7.1.-, 2.7.1.213, 2.7.1.48 | CYAN7425_RS20765 and CYAN7425_RS20785 | -
UTP:cytidine 5'-phosphotransferase | UTP + Cytidine <-> UDP + CMP + H+ | cytosol | 2.7.1.48 | CYAN7425_RS20765 and CYAN7425_RS20785 | -
5-Methylcytosine aminohydrolase | H2O + H+ + 5-Methylcytosine -> NH3 + Thymine | cytosol | 3.5.4.1 | CYAN7425_RS08000 | -
hydrogen-carbonate:L-glutamine amido-ligase (ADP-forming, carbamate-phosphorylating) | H2O + 2 ATP + L-Glutamine + H2CO3 -> 2 ADP + Phosphate + L-Glutamate + 2 H+ + Carbamoylphosphate | cytosol | 6.3.5.5 | CYAN7425_RS08625 and CYAN7425_RS07265 | -
Carbamoyl-phosphate:L-aspartate carbamoyltransferase | L-Aspartate + Carbamoylphosphate -> Phosphate + H+ + N-Carbamoyl-L-aspartate | cytosol | 2.1.3.2 | CYAN7425_RS17420 | -
2'-Deoxyuridine 5'-monophosphate phosphohydrolase | H2O + dUMP <-> Phosphate + Deoxyuridine | cytosol | 3.1.3.5 | CYAN7425_RS24250 or (CYAN7425_RS03330 and CYAN7425_RS17230) | -
ATP:CDP phosphotransferase | ATP + CDP <-> ADP + CTP | cytosol | 2.7.4.6 | CYAN7425_RS18180 | -
UTP:ammonia ligase(ADP-forming) | ATP + NH3 + UTP <-> ADP + Phosphate + CTP + 2 H+ | cytosol | 6.3.4.2 | CYAN7425_RS05830 | -
CTP aminohydrolase | H2O + CTP + H+ -> NH3 + UTP | cytosol | 3.5.4.13 | CYAN7425_RS24000 | -
UTP:L-glutamine amido-ligase (ADP-forming) | H2O + ATP + L-Glutamine + UTP -> ADP + Phosphate + L-Glutamate + CTP + 2 H+ | cytosol | 6.3.4.2 | CYAN7425_RS05830 | -
2'-Deoxyuridine 5'-triphosphate:oxydized-thioredoxin 2'-oxidoreductase | CTP + trdrd -> H2O + dCTP + trdox | cytosol | 1.17.4.2 | - | -
NADPH:oxidized-thioredoxin oxidoreductase | NADPH + H+ + trdox <-> NADP + trdrd | cytosol | 1.6.4.5, 1.8.1.9 | CYAN7425_RS16915 and CYAN7425_RS06880 | -
ATP:UDP phosphotransferase | ATP + UDP <-> ADP + UTP | cytosol | 2.7.4.6 | CYAN7425_RS18180 | -
5,10-Methylenetetrahydrofolate:dUMP C-methyltransferase | 5-10-Methylenetetrahydrofolate + dUMP -> dTMP + Dihydrofolate | cytosol | 2.1.1.45 | CYAN7425_RS03045 | -
Thymidylate 5'-phosphohydrolase | H2O + dTMP -> Phosphate + Thymidine | cytosol | 3.1.3.35, 3.1.3.5 | CYAN7425_RS24250 | -
ATP:dTMP phosphotransferase | ATP + H+ + dTMP <-> ADP + dTDP | cytosol | 2.7.4.12, 2.7.4.13, 2.7.4.9 | CYAN7425_RS03890 | -
ATP:dTDP phosphotransferase | ATP + dTDP <-> ADP + TTP | cytosol | 2.7.4.6 | CYAN7425_RS18180 | -

Subsystem: Pyrimidine metabolism